570374.3 (emmamglass/ProbioticsAndWomensHealth): Glyoxylate and dicarboxylate metabolism
Organism: Corynebacterium sanguinis
5 reactions and 16 genes.
The model file names no subsystems; reactions are grouped by the subsystem or pathway that their identifiers have in BiGG, VMH, KEGG or MetaCyc, so a group may be only a fragment of its pathway.
The model names genes by KEGG entries, such as csan:E3227_07380. These are probably homologs, not this organism's own genes.

1. Aminomethyltransferase (rxn19763_c), EC 1.4.4.2, 1.8.1.4, 2.1.2.10
   Glycine + Tetrahydrofolate + NAD ⇌ CO2 + NH3 + 5-10-Methylenetetrahydrofolate + NADH  (cytosol)
   Genes: csan:E3227_07380 or csan:E3227_07375 or csan:E3227_07370 or mmas:MYMAC_006077 or aqd:D1816_25410 or dru:Desru_3401 or ehr:EHR_12850 or lil:LA_2115 or csan:E3227_02945

2. ICL (rxn38159_c), EC 4.1.3.1
   D-threo-Isocitric acid ⇌ Succinate + Glyoxalate  (cytosol)
   Genes: csan:E3227_04400

3. Phosphoglycolate Phosphatase, Glyoxysomal (rxn35247_c), EC 3.1.3.18
   2-Phosphoglycolate + H2O → Phosphate + Glycolate  (cytosol)
   Genes: cgy:CGLY_10085 or csan:E3227_07220

4. (S)-2-Hydroxy-Acid Oxidase (rxn34231_c), EC 1.1.3.15
   O2 + Glycolate → H2O2 + Glyoxalate  (cytosol)
   Genes: pow:IJ21_31360

5. CAT (rxn31381_c), EC 1.11.1.21, 1.11.1.6
   2 H2O2 → 2 H2O + O2  (cytosol)
   Genes: mfz:AOB57_009725 or csan:E3227_01705 or csan:E3227_03340

Genes: csan:E3227_07380, csan:E3227_07375, csan:E3227_07370, mmas:MYMAC_006077, aqd:D1816_25410, dru:Desru_3401, ehr:EHR_12850, lil:LA_2115, csan:E3227_02945, csan:E3227_04400, cgy:CGLY_10085, csan:E3227_07220, mfz:AOB57_009725, csan:E3227_01705, csan:E3227_03340, pow:IJ21_31360